Gluconeogenesis in Runella defluvii

Class: Carbohydrate biosynthesis. Proteins placed by automatic annotation (unreviewed entries).

Member: pyruvate, water dikinase (EC 2.7.9.2). Genes: FHS57_006158 (A0A7W5ZV56)
  pyruvate + ATP + H2O = phosphoenolpyruvate + AMP + phosphate + 2 H(+) [RHEA:11364]
Member: glucose-6-phosphate isomerase (EC 5.3.1.9). Genes: pgi (FHS57_002157, A0A7W5ZLX5)
  alpha-D-glucose 6-phosphate = beta-D-fructose 6-phosphate [RHEA:11816]
Member: triose-phosphate isomerase (EC 5.3.1.1). Genes: tpiA (FHS57_005669, A0A7W5ZQ62)
  D-glyceraldehyde 3-phosphate = dihydroxyacetone phosphate [RHEA:18585]
Member: phosphoenolpyruvate carboxykinase (ATP) (EC 4.1.1.49). Genes: pckA (FHS57_000550, A0A7W5ZFU0), pckA (FHS57_005501, A0A7W5ZPY2)
  oxaloacetate + ATP = phosphoenolpyruvate + ADP + CO2 [RHEA:18617]
